IMP biosynthesis via de novo pathway in Alkalibacter saccharofermentans DSM 14828

Class: Purine metabolism. Proteins placed by automatic annotation (unreviewed entries).

Sub-pathway: IMP from 5-formamido-1-(5-phospho-D-ribosyl)imidazole-4-carboxamide
Step 1 of 1: IMP cyclohydrolase (EC 3.5.4.10); phosphoribosylaminoimidazolecarboxamide formyltransferase (EC 2.1.2.3). Genes: purH (SAMN02746064_01750, A0A1M4YDS0)
  IMP + H2O = 5-formamido-1-(5-phospho-D-ribosyl)imidazole-4-carboxamide [RHEA:18445]
  (6R)-10-formyltetrahydrofolate + 5-amino-1-(5-phospho-beta-D-ribosyl)imidazole-4-carboxamide = 5-formamido-1-(5-phospho-D-ribosyl)imidazole-4-carboxamide + (6S)-5,6,7,8-tetrahydrofolate [RHEA:22192]

Sub-pathway: N(1)-(5-phospho-D-ribosyl)glycinamide from 5-phospho-alpha-D-ribose 1-diphosphate
Step 1 of 2: amidophosphoribosyltransferase (EC 2.4.2.14). Genes: purF (SAMN02746064_01747, A0A1M4YDK8)
  5-phospho-beta-D-ribosylamine + L-glutamate + diphosphate = 5-phospho-alpha-D-ribose 1-diphosphate + L-glutamine + H2O [RHEA:14905]
Step 2 of 2: phosphoribosylamine--glycine ligase (EC 6.3.4.13). Genes: purD (SAMN02746064_01751, A0A1M4YDP3)
  5-phospho-beta-D-ribosylamine + glycine + ATP = N(1)-(5-phospho-beta-D-ribosyl)glycinamide + ADP + phosphate + H(+) [RHEA:17453]

Sub-pathway: N(2)-formyl-N(1)-(5-phospho-D-ribosyl)glycinamide from N(1)-(5-phospho-D-ribosyl)glycinamide (10-formyl THF route)
Step 1 of 1: phosphoribosylglycinamide formyltransferase 1 (EC 2.1.2.2). Genes: purN (SAMN02746064_01749, A0A1M4YDJ7)
  N(1)-(5-phospho-beta-D-ribosyl)glycinamide + (6R)-10-formyltetrahydrofolate = N(2)-formyl-N(1)-(5-phospho-beta-D-ribosyl)glycinamide + (6S)-5,6,7,8-tetrahydrofolate + H(+) [RHEA:15053]

Sub-pathway: 5-amino-1-(5-phospho-D-ribosyl)imidazole from N(2)-formyl-N(1)-(5-phospho-D-ribosyl)glycinamide
Step 2 of 2: phosphoribosylformylglycinamidine cyclo-ligase (EC 6.3.3.1). Genes: purM (SAMN02746064_01748, A0A1M4YDX9)
  2-formamido-N(1)-(5-O-phospho-beta-D-ribosyl)acetamidine + ATP = 5-amino-1-(5-phospho-beta-D-ribosyl)imidazole + ADP + phosphate + H(+) [RHEA:23032]

Sub-pathway: 5-amino-1-(5-phospho-D-ribosyl)imidazole-4-carboxylate from 5-amino-1-(5-phospho-D-ribosyl)imidazole (N5-CAIR route)
Step 1 of 2: 5-(carboxyamino)imidazole ribonucleotide synthase (EC 6.3.4.18). Genes: purK (SAMN02746064_01997, A0A1M4ZAX8)
  5-amino-1-(5-phospho-beta-D-ribosyl)imidazole + hydrogencarbonate + ATP = 5-carboxyamino-1-(5-phospho-D-ribosyl)imidazole + ADP + phosphate + 2 H(+) [RHEA:19317]
Step 2 of 2: 5-(carboxyamino)imidazole ribonucleotide mutase (EC 5.4.99.18). Genes: purE (SAMN02746064_01996, A0A1M4ZAX5)
  5-carboxyamino-1-(5-phospho-D-ribosyl)imidazole + H(+) = 5-amino-1-(5-phospho-D-ribosyl)imidazole-4-carboxylate [RHEA:13193]

Sub-pathway: 5-amino-1-(5-phospho-D-ribosyl)imidazole-4-carboxamide from 5-amino-1-(5-phospho-D-ribosyl)imidazole-4-carboxylate
Step 1 of 2: phosphoribosylaminoimidazolesuccinocarboxamide synthase (EC 6.3.2.6). Genes: purC (SAMN02746064_01746, A0A1M4YD65)
  5-amino-1-(5-phospho-D-ribosyl)imidazole-4-carboxylate + L-aspartate + ATP = (2S)-2-[5-amino-1-(5-phospho-beta-D-ribosyl)imidazole-4-carboxamido]succinate + ADP + phosphate + 2 H(+) [RHEA:22628]
Step 2 of 2: adenylosuccinate lyase (EC 4.3.2.2). Genes: SAMN02746064_00217 (A0A1M4SD37)
  N(6)-(1,2-dicarboxyethyl)-AMP = fumarate + AMP [RHEA:16853]
  (2S)-2-[5-amino-1-(5-phospho-beta-D-ribosyl)imidazole-4-carboxamido]succinate = 5-amino-1-(5-phospho-beta-D-ribosyl)imidazole-4-carboxamide + fumarate [RHEA:23920]
